Organism: Nocardia alba. Proteins placed by automatic annotation (unreviewed entries).

Sub-pathway: L-ectoine from L-aspartate 4-semialdehyde
Step 1 of 3: diaminobutyrate--2-oxoglutarate transaminase (EC 2.6.1.76). Genes: DFR71_4458 (A0A4R1FLV4)
  L-2,4-diaminobutanoate + 2-oxoglutarate = L-aspartate 4-semialdehyde + L-glutamate [RHEA:11160]
Step 2 of 3: diaminobutyrate acetyltransferase (EC 2.3.1.178). Genes: ectA (DFR71_4457, A0A4R1FPQ3)
  L-2,4-diaminobutanoate + acetyl-CoA = (2S)-4-acetamido-2-aminobutanoate + CoA + H(+) [RHEA:16901]
Step 3 of 3: ectoine synthase (EC 4.2.1.108). Genes: ectC (DFR71_4459, A0A4R1FPU5)
  (2S)-4-acetamido-2-aminobutanoate = L-ectoine + H2O [RHEA:17281]

Pathway: ectoine biosynthesis (amine and polyamine biosynthesis) in Nocardia alba.
